16bestgem Fistulifera solaris: genome-scale metabolic model of Fistulifera solaris (continued)
- choline biosynthesis III: 2, 12
- phosphatidylethanolamine biosynthesis I: 2, 8
- L-cysteine biosynthesis VII (from S-sulfo-L-cysteine): 2, 6
- beta-alanine biosynthesis II: 2, 4
- pseudouridine degradation: 2, 10
- reductive monocarboxylic acid cycle: 2, 4
- pyruvate fermentation to acetate VI: 2, 6
- pyruvate fermentation to acetate V: 2, 14
- (R)-cysteate degradation: 2, 14
- glycerol-3-phosphate to fumarate electron transfer: 2, 16
- canavanine biosynthesis: 2, 6
- methylsalicylate degradation: 2, 12
- cuticular wax biosynthesis: 2, 11
- jasmonoyl-L-isoleucine inactivation: 2, 4
- palmitoleate biosynthesis IV (fungi and animals): 2, 16
- phosalacine biosynthesis: 2, 2
- phosphinothricin tripeptide biosynthesis: 2, 2
- retinol biosynthesis: 2, 19
- the visual cycle I (vertebrates): 2, 20
- capsiconiate biosynthesis: 2, 6
- thymine degradation: 2, 4
- suberin monomers biosynthesis: 2, 5
- farnesylcysteine salvage pathway: 2, 6
- arachidonate biosynthesis I (6-desaturase, lower eukaryotes): 2, 9
- cholesterol biosynthesis III (via desmosterol): 2, 8
- globo-series glycosphingolipids biosynthesis: 2, 4
- ganglio-series glycosphingolipids biosynthesis: 2, 4
- L-ascorbate degradation II (bacterial, aerobic): 2, 6
- long chain fatty acid ester synthesis (engineered): 2, 30
- selenate reduction: 2, 7
- lipoate biosynthesis and incorporation III (Bacillus): 2, 52
- pinolenate and coniferonate biosynthesis: 2, 2
- ethylene biosynthesis II (microbes): 2, 4
- allantoin degradation IV (anaerobic): 2, 2
- 5'-deoxyadenosine degradation I: 2, 4
- [2Fe-2S] iron-sulfur cluster biosynthesis: 2, 8
- methylwyosine biosynthesis: 2, 8
- wybutosine biosynthesis: 2, 2
- N6-L-threonylcarbamoyladenosine37-modified tRNA biosynthesis: 2, 8
- phospholipid remodeling (phosphatidate, yeast): 2, 45
- L-methionine degradation II: 2, 2
- L-threonine degradation I: 2, 2
- felinine and 3-methyl-3-sulfanylbutan-1-ol biosynthesis: 2, 2
- L-serine degradation: 2, 2
- D-serine degradation: 2, 2
- L-cysteine degradation II: 2, 2
- L-tryptophan degradation II (via pyruvate): 2, 2
- starch degradation I: 2, 8
- (4Z,7Z,10Z,13Z,16Z)-docosa-4,7,10,13,16-pentaenoate biosynthesis II (4-desaturase): 2, 6
- protein N-glycosylation (Haloferax volcanii): 2, 6
- plasmalogen degradation: 2, 2
- nitrate reduction X (dissimilatory, periplasmic): 2, 16
- protein SAMPylation and SAMP-mediated thiolation: 2, 5
- sulfide oxidation IV (metazoa): 2, 9
- factor 420 biosynthesis II (mycobacteria): 2, 2
- PWY-8112: 2, 2
- 3PG-factor 420 biosynthesis: 2, 2
- adenosylcobalamin salvage from cobalamin: 2, 0
- ophthalmate biosynthesis: 2, 7
- bryostatin biosynthesis: 2, 2
- pederin biosynthesis: 2, 2
- mitochondrial L-carnitine shuttle: 2, 2
- lipid A-core biosynthesis (P. gingivalis): 2, 2
- dZTP biosynthesis: 2, 10
- (3R)-N-[(2S)-1-hydroxy-6-[(3R)-3-isocyanobutanamido]hexan-2-yl]-3-isocyanobutanamide biosynthesis: 2, 4
- tRNA-uridine 2-thiolation and selenation (bacteria): 2, 12
- propanoyl-CoA degradation II: 2, 8
- indole-3-acetate activation I: 2, 2
- bacteriochlorophyll a biosynthesis: 2, 4
- chlorophyll a biosynthesis I: 2, 4
- chlorophyll a biosynthesis II: 2, 7
- acrylate degradation: 2, 8
- trehalose biosynthesis II: 2, 10
- capsanthin and capsorubin biosynthesis: 2, 4
- L-lysine degradation VII: 2, 0
- molybdenum cofactor biosynthesis: 2, 8
- icosapentaenoate biosynthesis I (lower eukaryotes): 2, 9
- palmitoleate biosynthesis II (plants and bacteria): 2, 4
- sphingosine and sphingosine-1-phosphate metabolism: 2, 22
- (5Z)-dodecenoate biosynthesis I: 2, 8
- chlorosalicylate degradation: 2, 12
- (S)-reticuline biosynthesis II: 2, 4
- lipoate biosynthesis and incorporation II: 2, 24
- urea degradation I: 2, 2
- cyanate degradation: 2, 16
- caffeine degradation III (bacteria, via demethylation): 2, 4
- theophylline degradation: 2, 4
- lipoate biosynthesis and incorporation I: 2, 52
- delta-carotene biosynthesis: 2, 2
- beta-carotene biosynthesis: 2, 2
- isorenieratene biosynthesis I (actinobacteria): 2, 2
- serotonin and melatonin biosynthesis: 2, 4
- zymosterol biosynthesis: 2, 5
- ergosterol biosynthesis I: 2, 10
- salidroside biosynthesis: 2, 10
- spermidine biosynthesis I: 2, 18
- spermine biosynthesis: 2, 15
- creatinine degradation I: 2, 2
- creatinine degradation II: 2, 2
- trehalose biosynthesis I: 2, 10
- xanthine and xanthosine salvage: 2, 4
- D-xylose degradation I: 2, 5
- L-malate degradation II: 1, 7
- L-carnitine degradation III: 1, 7
- gamma-butyrobetaine degradation: 1, 4
- oleate biosynthesis II (animals and fungi): 1, 8
- crepenynate biosynthesis: 1, 4
- 2,4-dinitrotoluene degradation: 1, 6
- 1,3-beta-D-glucan biosynthesis: 1, 5
- mRNA capping II: 1, 4
- cyclopropane fatty acid (CFA) biosynthesis: 1, 6
- phosphatidylcholine biosynthesis VII: 1, 2
- wax esters biosynthesis I: 1, 8
- phytochelatins biosynthesis: 1, 4
- i antigen and I antigen biosynthesis: 1, 4
- chondroitin biosynthesis: 1, 4
- protein N-glycosylation processing of proteins targeted for retention in cellular organelles (cis-Golgi, yeast): 1, 8
- homogalacturonan biosynthesis: 1, 2
- biosynthesis of Lewis epitopes (H. pylori): 1, 4
- glycosaminoglycan-protein linkage region biosynthesis: 1, 2
- neurosporene biosynthesis: 1, 4
- lycopadiene biosynthesis: 1, 4
- L-homophenylalanine biosynthesis: 1, 4
- NAD biosynthesis III (from nicotinamide): 1, 4
- NAD salvage pathway IV (from nicotinamide riboside): 1, 4
- poly(ribitol phosphate) wall teichoic acid biosynthesis II (S. aureus): 1, 1
- poly(ribitol phosphate) wall teichoic acid biosynthesis I (B. subtilis): 1, 1
- alpha-dystroglycan glycosylation: 1, 1
- phosphatidylinositol biosynthesis II (eukaryotes): 1, 1
- quinate degradation II: 1, 4
- quinate degradation I: 1, 4
- gallate biosynthesis: 1, 4
- tRNA splicing II: 1, 2
- protein N-glycosylation processing phase (yeast): 1, 6
- cellulose and hemicellulose degradation (cellulolosome): 1, 17
- cellulose degradation II (fungi): 1, 17
- 2-aminophenol degradation: 1, 2
- 2-amino-3-carboxymuconate semialdehyde degradation to 2-hydroxypentadienoate: 1, 2
- roxarsone degradation I: 1, 8
- arsenate detoxification II: 1, 8
- arsenate detoxification III (mycothiol): 1, 8
- protocatechuate degradation II (ortho-cleavage pathway): 1, 1
- curcuminoid biosynthesis: 1, 3
- 4-coumarate degradation (aerobic): 1, 3
- 6-gingerol analog biosynthesis (engineered): 1, 3
- umbelliferone biosynthesis: 1, 3
- avenanthramide biosynthesis: 1, 3
- xanthohumol biosynthesis: 1, 3
- 4-coumarate degradation (anaerobic): 1, 3
- phaselate biosynthesis: 1, 3
- 4-hydroxybenzoate biosynthesis III (plants): 1, 3
- succinate fermentation to butanoate: 1, 2
- ent-kaurene biosynthesis I: 1, 2
- L-methionine salvage cycle II (plants): 1, 6
- 2-amino-3-hydroxycyclopent-2-enone biosynthesis: 1, 1
- S-methyl-5'-thioadenosine degradation II: 1, 2
- PWY-8140: 1, 4
- vancomycin resistance II: 1, 4
- 8-amino-7-oxononanoate biosynthesis III: 1, 6
- PWY-8328: 1, 10
- cis-genanyl-CoA degradation: 1, 10
- acetate conversion to acetyl-CoA: 1, 10
- pyruvate fermentation to (R)-acetoin II: 1, 4
- polyhydroxybutanoate biosynthesis: 1, 10
- acetoacetate degradation (to acetyl CoA): 1, 10
- jadomycin biosynthesis: 1, 10
- fatty acid biosynthesis initiation (type I): 1, 10
- orcinol degradation: 1, 2
- phosphate acquisition: 1, 26
- adenine and adenosine salvage VI: 1, 2
- autoinducer AI-2 biosynthesis I: 1, 2
- autoinducer AI-2 biosynthesis II (Vibrio): 1, 2
- adenine and adenosine salvage II: 1, 4
- L-arginine degradation III (arginine decarboxylase/agmatinase pathway): 1, 2
- putrescine biosynthesis I: 1, 2
- glycine biosynthesis III: 1, 6
- L-alanine degradation III: 1, 2
- L-alanine biosynthesis II: 1, 2
- PWY-8072: 1, 2
- ansatrienin biosynthesis: 1, 2
- L-alanine degradation I: 1, 2
- acetaldehyde biosynthesis I: 1, 18
- ethanol degradation I: 1, 18
- pyruvate fermentation to ethanol II: 1, 18
- octane oxidation: 1, 2
- allantoin degradation to ureidoglycolate I (urea producing): 1, 2
- 4-hydroxy-2(1H)-quinolone biosynthesis: 1, 8
- acridone alkaloid biosynthesis: 1, 8
- flavonoid biosynthesis (in equisetum): 1, 10
- hydroxycinnamic acid serotonin amides biosynthesis: 1, 2
- secologanin and strictosidine biosynthesis: 1, 2
- beta-carboline biosynthesis: 1, 2
- L-asparagine biosynthesis I: 1, 6
- L-aspartate biosynthesis: 1, 16
- L-aspartate degradation I: 1, 16
- L-asparagine degradation I: 1, 1
- acetyl-CoA biosynthesis III (from citrate): 1, 2
- ATP biosynthesis: 1, 59
- L-isoleucine degradation II: 1, 8
- PWY-8184: 1, 8
- L-leucine degradation IV (Stickland reaction): 1, 8
- L-leucine degradation V (oxidative Stickland reaction): 1, 8
- L-leucine degradation III: 1, 8
- L-valine degradation III (oxidative Stickland reaction): 1, 8
- L-valine degradation II: 1, 8
- L-alanine biosynthesis I: 1, 8
- 3-chlorocatechol degradation II (ortho): 1, 5
- 4-chlorocatechol degradation: 1, 5
- carnosine biosynthesis: 1, 4
- methanol oxidation to formaldehyde IV: 1, 6
- CDP-diacylglycerol biosynthesis II: 1, 12
- CDP-diacylglycerol biosynthesis III: 1, 12
- cellulose biosynthesis: 1, 1
- choline degradation I: 1, 4
- glycine betaine biosynthesis I (Gram-negative bacteria): 1, 4
- cell-surface glycoconjugate-linked phosphocholine biosynthesis: 1, 10
- bacilysin biosynthesis: 1, 2
- salinosporamide A biosynthesis: 1, 2
- citrate degradation: 1, 1
- coenzyme B/coenzyme M regeneration I (methanophenazine-dependent): 1, 2
- creatine-phosphate biosynthesis: 1, 2
- PWY-8028: 1, 2
- mangrove triterpenoid biosynthesis: 1, 2
- L-cysteine degradation I: 1, 1
- pyrimidine ribonucleosides salvage III: 1, 4
- pyrimidine nucleobases salvage II: 1, 4
- pyrimidine ribonucleosides salvage II: 1, 2
- arsenite oxidation I (respiratory): 1, 7
- arsenite to oxygen electron transfer (via azurin): 1, 7
- dehydro-D-arabinono-1,4-lactone biosynthesis: 1, 2
- methylglyoxal degradation VI: 1, 10
- 2'-deoxy-alpha-D-ribose 1-phosphate degradation: 1, 2
- D-arabinose degradation II: 1, 4
- D-arabinose degradation V: 1, 4
- hypusine biosynthesis: 1, 4
- biotin biosynthesis from 8-amino-7-oxononanoate II: 1, 6
- 1,4-dichlorobenzene degradation: 1, 5
- vancomycin resistance I: 1, 11
- PWY-8274: 1, 11
- demethylmenaquinol-8 biosynthesis I: 1, 1
- eumelanin biosynthesis: 1, 2
- dTDP-L-olivose biosynthesis: 1, 8
- dTDP-D-beta-fucofuranose biosynthesis: 1, 8
- dTDP-D-ravidosamine and dTDP-4-acetyl-D-ravidosamine biosynthesis: 1, 8
- dTDP-3-acetamido-3,6-dideoxy-alpha-D-glucose biosynthesis: 1, 8
- dTDP-3-acetamido-alpha-D-fucose biosynthesis: 1, 8
- dTDP-N-acetylthomosamine biosynthesis: 1, 8
- dTDP-D-desosamine biosynthesis: 1, 8
- dTDP-D-olivose, dTDP-D-oliose and dTDP-D-mycarose biosynthesis: 1, 8
- dTDP-L-megosamine biosynthesis: 1, 8
- dTDP-6-deoxy-alpha-D-allose biosynthesis: 1, 8
- dTDP-D-forosamine biosynthesis: 1, 8
- dTDP-alpha-D-mycaminose biosynthesis: 1, 8
- dTDP-beta-L-digitoxose biosynthesis: 1, 8
- dTDP-L-mycarose biosynthesis: 1, 8
- dTDP-beta-L-4-epi-vancosamine biosynthesis: 1, 8
- dTDP-N-acetylviosamine biosynthesis: 1, 8
- pyrimidine deoxyribonucleotides dephosphorylation: 1, 33
- thiazole component of thiamine diphosphate biosynthesis II: 1, 4
- fatty acid beta-oxidation III (unsaturated, odd number): 1, 8
- unsaturated, even numbered fatty acid beta-oxidation: 1, 19
- estradiol biosynthesis I (via estrone): 1, 6
- fusicoccin A biosynthesis: 1, 15
- ophiobolin F biosynthesis: 1, 15
- geranylgeranyl diphosphate biosynthesis: 1, 15
- brassicicene C biosynthesis: 1, 15
- paspaline biosynthesis: 1, 15
- plaunotol biosynthesis: 1, 15
- nitrate reduction VI (assimilatory): 1, 4
- cyanide detoxification II: 1, 4
- sucrose degradation I (sucrose phosphotransferase): 1, 6
- sucrose degradation VII (sucrose 3-dehydrogenase): 1, 6
- L-ascorbate biosynthesis VII (plants, D-galacturonate pathway): 1, 4
- pectin degradation II: 1, 2
- GDP-L-colitose biosynthesis: 1, 2
- GDP-D-perosamine biosynthesis: 1, 2
- GDP-mycosamine biosynthesis: 1, 2
- GDP-L-fucose biosynthesis I (from GDP-D-mannose): 1, 2
- GDP-N-formyl-alpha-D-perosamine biosynthesis: 1, 2
- PWY-8225: 1, 2
- 2-O-alpha-mannosyl-D-glycerate degradation: 1, 2
- D-galactarate degradation I: 1, 2
- glycolate and glyoxylate degradation I: 1, 2
- D-glucarate degradation I: 1, 2
- trehalose degradation IV: 1, 6
- trehalose degradation I (low osmolarity): 1, 6
- D-gluconate degradation: 1, 2
- L-idonate degradation: 1, 2
- glucose degradation (oxidative): 1, 6
- L-glutamate degradation X: 1, 5
- L-glutamate biosynthesis II: 1, 5
- L-glutamate degradation I: 1, 5
- ethene biosynthesis IV (engineered): 1, 5
- L-glutamate biosynthesis V: 1, 6
- L-glutamate biosynthesis IV: 1, 6
- L-glutamine degradation II: 1, 6
- L-asparagine biosynthesis III (tRNA-dependent): 1, 2
- L-glutamate biosynthesis I: 1, 2
- L-glutamine degradation I: 1, 2
- L-glutamine biosynthesis I: 1, 4
- homoglutathione biosynthesis: 1, 2
- L-glutamate biosynthesis III: 1, 5
- glycerol degradation II: 1, 2
- glycine biosynthesis I: 1, 6
- geranyl diphosphate biosynthesis: 1, 38
- viridicatumtoxin biosynthesis: 1, 38
- ipsdienol biosynthesis: 1, 38
- linalool biosynthesis I: 1, 38
- (3S)-linalool biosynthesis: 1, 38
- (3R)-linalool biosynthesis: 1, 38
- preQ0 biosynthesis: 1, 4
- tetrahydromonapterin biosynthesis: 1, 4
- creatine biosynthesis: 1, 2
- L-arginine degradation X (arginine monooxygenase pathway): 1, 7
- 6-hydroxymethyl-dihydropterin diphosphate biosynthesis V (Pyrococcus): 1, 2
- heme a biosynthesis: 1, 2
- histamine biosynthesis: 1, 2
- acyl carrier protein activation: 1, 4
- acyl carrier protein metabolism: 1, 4
- cytochrome c biogenesis (system III type): 1, 4
- cytochrome c biogenesis (system II type): 1, 4
- L-lysine biosynthesis V: 1, 2
- coenzyme B biosynthesis: 1, 2
- mevalonate degradation: 1, 4
- 2,3-dihydroxybenzoate biosynthesis: 1, 4
- salicylate biosynthesis I: 1, 4
- salicylate biosynthesis II: 1, 4
- 3,6-anhydro-alpha-L-galactopyranose degradation: 1, 2
- 4-deoxy-L-threo-hex-4-enopyranuronate degradation: 1, 2
- Entner-Doudoroff shunt: 1, 2
- D-glucosaminate degradation: 1, 2
- D-galacturonate degradation I: 1, 2
- D-fructuronate degradation: 1, 2
- UDP-beta-L-arabinose biosynthesis II (from beta-L-arabinose): 1, 1
- CMP-legionaminate biosynthesis I: 1, 10
- methylglyoxal degradation V: 1, 6
- L-arabinose degradation II: 1, 2
- lanosterol biosynthesis: 1, 2
- hydrogen sulfide biosynthesis II (mammalian): 1, 6
- divinyl ether biosynthesis II: 1, 2
- fatty acid biosynthesis (plant mitochondria): 1, 2
- mupirocin biosynthesis: 1, 2
- tetracenomycin C biosynthesis: 1, 4
- crotonyl-CoA/ethylmalonyl-CoA/hydroxybutyryl-CoA cycle (engineered): 1, 2
- glycolate and glyoxylate degradation II: 1, 2
- D-mannose degradation I: 1, 5
- mannitol biosynthesis: 1, 5
- PWY3O-1743: 1, 5
- L-cysteine degradation III: 1, 6
- phenylmercury acetate degradation: 1, 5
- S-methyl-5'-thioadenosine degradation IV: 1, 2
- 3-phenylpropanoate and 3-(3-hydroxyphenyl)propanoate degradation to 2-hydroxypentadienoate: 1, 1
- S-methyl-L-methionine cycle: 1, 6
- pheomelanin biosynthesis: 1, 2
- L-dopa and L-dopachrome biosynthesis: 1, 2
- di-myo-inositol phosphate biosynthesis: 1, 4
- mycothiol biosynthesis: 1, 4
- myo-inositol degradation II: 1, 4
- PWY-8148: 1, 8
- NADH to cytochrome bo oxidase electron transfer I: 1, 48
- NADH to cytochrome bd oxidase electron transfer I: 1, 48
- menaquinol-4 biosynthesis II: 1, 24
- nitrifier denitrification: 1, 2
- ammonia oxidation II (anaerobic): 1, 2
- nitrate reduction VII (denitrification): 1, 2
- nitrite-dependent anaerobic methane oxidation: 1, 2
- L-ornithine degradation II (Stickland reaction): 1, 2
- superpathway of ornithine degradation: 1, 6
- L-proline biosynthesis II (from arginine): 1, 4
- L-ornithine degradation I (L-proline biosynthesis): 1, 4
- oxalate degradation VI: 1, 4
- 4-aminobenzoate biosynthesis: 1, 4
- chloramphenicol biosynthesis: 1, 4
- phosphopantothenate biosynthesis II: 1, 4
- superpathway of coenzyme A biosynthesis III (mammals): 1, 4
- sucrose biosynthesis III: 1, 12
- chitin derivatives degradation: 1, 4
- gallate degradation III (anaerobic): 1, 4
- acetate and ATP formation from acetyl-CoA I: 1, 4
- sulfolactate degradation II: 1, 4
- methanogenesis from acetate: 1, 4
- sulfoacetaldehyde degradation I: 1, 4
- peptidoglycan biosynthesis I (meso-diaminopimelate containing): 1, 4
- CDP-6-deoxy-D-gulose biosynthesis: 1, 10
- starch degradation III: 1, 10
- glucosylglycerol biosynthesis: 1, 10
- starch degradation V: 1, 10
- cyclic electron flow: 1, 5
- L-phenylalanine biosynthesis III (cytosolic, plants): 1, 8
- 3-dimethylallyl-4-hydroxybenzoate biosynthesis: 1, 4
- glutathione-glutaredoxin redox reactions: 1, 0
- propanoyl CoA degradation I: 1, 12
- PRPP biosynthesis: 1, 7
- protective electron sinks in the thylakoid membrane (PSII to PTOX): 1, 10
- N-methyl-Δ1-pyrrolinium cation biosynthesis: 1, 4
- 4-amino-2-methyl-5-diphosphomethylpyrimidine biosynthesis: 1, 2
- pyruvate fermentation to acetate VII: 1, 2
- pyruvate fermentation to acetate I: 1, 2
- pyruvate fermentation to acetate III: 1, 2
- L-glutamate degradation VII (to butanoate): 1, 2
- PWY-8275: 1, 2
- superpathway of glycolysis, pyruvate dehydrogenase, TCA, and glyoxylate bypass: 1, 10
- queuosine biosynthesis II (queuine salvage): 1, 4
- 2,5-xylenol and 3,5-xylenol degradation: 1, 4
- 3-methylthiopropanoate biosynthesis: 1, 12
- coenzyme M biosynthesis I: 1, 2
- acrylonitrile degradation I: 1, 7
- adenosylcobinamide-GDP biosynthesis from cobyrinate a,c-diamide: 1, 0
- hydrogen to fumarate electron transfer: 1, 10
- NADH to fumarate electron transfer: 1, 10
- roseoflavin biosynthesis: 1, 8
- ribose phosphorylation: 1, 14
- putrescine degradation III: 1, 2
- cinnamate and 3-hydroxycinnamate degradation to 2-hydroxypentadienoate: 1, 1
- gentisate degradation I: 1, 2
- 5-nitroanthranilate degradation: 1, 2
- phosphatidylserine biosynthesis I: 1, 2
- myxol-2' fucoside biosynthesis: 1, 2
- sorgoleone biosynthesis: 1, 8
- esterified suberin biosynthesis: 1, 2
- L-phenylalanine degradation II (anaerobic): 1, 16
- L-phenylalanine degradation VI (Stickland reaction): 1, 16
- phenylethylamine degradation I: 1, 18
- superpathway of sulfide oxidation (Acidithiobacillus ferrooxidans): 1, 0
- L-dopa degradation: 1, 4
- peptidoglycan biosynthesis III (mycobacteria): 1, 4
- melatonin degradation I: 1, 4
- homocarnosine biosynthesis: 1, 4
- caffeoylglucarate biosynthesis: 1, 3
- trans-caffeate degradation (aerobic): 1, 3
- pyridoxal 5'-phosphate biosynthesis II: 1, 4
- peptidoglycan biosynthesis V (beta-lactam resistance): 1, 4
- ceramide degradation: 1, 2
- 8-amino-7-oxononanoate biosynthesis II: 1, 6
- 8-amino-7-oxononanoate biosynthesis I: 1, 6
- 8-amino-7-oxononanoate biosynthesis IV: 1, 6
- gibberellin inactivation I (2beta-hydroxylation): 1, 2
- sulfolactate degradation III: 1, 12
- coenzyme M biosynthesis II: 1, 12
- juvenile hormone III biosynthesis I: 1, 2
- neurosporaxanthin biosynthesis: 1, 4
- L-ascorbate degradation IV: 1, 2
- lacto-series glycosphingolipids biosynthesis: 1, 2
- solasodine glycosylation: 1, 2
- rhamnogalacturonan type I degradation II (bacteria): 1, 4
- sulfoquinovosyl diacylglycerol biosynthesis: 1, 4
- galactolipid biosynthesis II: 1, 10
- carotenoid cleavage: 1, 4
- two-component alkanesulfonate monooxygenase: 1, 4
- tRNA-uridine 2-thiolation (cytoplasmic): 1, 4
- fatty acid beta-oxidation V (unsaturated, odd number, di-isomerase-dependent): 1, 1
- retinoate biosynthesis I: 1, 6
- L-alanine biosynthesis III: 1, 8
- base-degraded thiamine salvage: 1, 2
- lipoate salvage II: 1, 2
- jasmonic acid biosynthesis: 1, 2
- N1-methyl-N3-aminocarboxypropyl-pseudouridine-modified rRNA biosynthesis: 1, 2
- ginsenosides biosynthesis: 1, 3
- 5-deoxystrigol biosynthesis: 1, 4
- 4-hydroxy-2-nonenal detoxification: 1, 2
- quercetin glucoside degradation (Allium): 1, 6
- phosphatidylserine biosynthesis II: 1, 2
- phosphatidylethanolamine biosynthesis III: 1, 2
- 7-dehydroporiferasterol biosynthesis: 1, 6
- tunicamycin biosynthesis: 1, 24
- indole-3-acetate biosynthesis V (bacteria and fungi): 1, 4
- indole glucosinolate activation (herbivore attack): 1, 4
- ginkgotoxin biosynthesis: 1, 6
- guadinomine B biosynthesis: 1, 2
- (8E,10E)-dodeca-8,10-dienol biosynthesis: 1, 2
- Escherichia coli serotype O:86 O antigen biosynthesis: 1, 4
- Escherichia coli serotype O:127 O antigen biosynthesis: 1, 4
- beta-D-glucuronide and D-glucuronate degradation: 1, 0
- oleate beta-oxidation (reductase-dependent, yeast): 1, 1
- L-arabinose degradation I: 1, 0
- L-arabinose degradation III: 1, 0
- L-arabinose degradation V: 1, 0
- lincomycin A biosynthesis: 1, 0
- (5R)-carbapenem carboxylate biosynthesis: 1, 2
- bombykol biosynthesis: 1, 2
- L-cysteine biosynthesis III (from L-homocysteine): 1, 4
- protein O-[N-acetyl]-glucosylation: 1, 4
- oryzalexin D and E biosynthesis: 1, 1
- gliotoxin biosynthesis: 1, 6
- nitrate reduction IX (dissimilatory): 1, 6
- glycerol-3-phosphate to hydrogen peroxide electron transport: 1, 6
- nitrate reduction I (denitrification): 1, 4
- stigma estolide biosynthesis: 1, 8
- L-cysteine biosynthesis II (tRNA-dependent): 1, 11
- tRNA-uridine 2-thiolation (mammalian mitochondria): 1, 6
- geraniol biosynthesis (cytosol): 1, 2
- chlorophyll a degradation I: 1, 0
- chlorophyll a degradation II: 1, 0
- bacteriochlorophyll b biosynthesis: 1, 2
- phycoviolobilin biosynthesis: 1, 6
- heme degradation II: 1, 6
- phycoerythrobilin biosynthesis II: 1, 6
- phycocyanobilin biosynthesis: 1, 6
- phytochromobilin biosynthesis: 1, 6
- nocardicin A biosynthesis: 1, 3
- gala-series glycosphingolipids biosynthesis: 1, 10
- lupulone and humulone biosynthesis: 1, 6
- colupulone and cohumulone biosynthesis: 1, 6
- adlupulone and adhumulone biosynthesis: 1, 6
- D-erythronate degradation II: 1, 1
- formate to nitrite electron transfer: 1, 10
- thiosulfate oxidation III (multienzyme complex): 1, 4
- firefly bioluminescence: 1, 2
- flexixanthin biosynthesis: 1, 2
- adenosylcobinamide-GDP salvage from cobinamide I: 1, 0
- adenosylcobinamideGDP salvage from cobinamide II: 1, 0
- ricinoleate biosynthesis: 1, 6
- petrobactin biosynthesis: 1, 4
- S-(6-hydroxy-4-methylhexan-4-yl)-L-cysteinylglycine degradation: 1, 8
- demethylmenaquinol-4 biosynthesis: 1, 1
- fructosyllysine and glucosyllysine metabolism: 1, 0
- arsenite methylation (bacterial): 1, 0
- chlorophyll a2 biosynthesis: 1, 2
- chlorophyll b2 biosynthesis: 1, 5
- L-ascorbate degradation V: 1, 0
- cytidylyl copper-molybdenum cofactor biosynthesis: 1, 0
- bis(guanylyl molybdopterin) cofactor sulfurylation: 1, 8
- valproate beta-oxidation: 1, 2
- Salmonella enterica serotype O:13 O antigen biosynthesis: 1, 4
- S-(2-succinyl)-L-cysteine degradation: 1, 0
- beta-alanine degradation I: 1, 6
- beta-alanine degradation II: 1, 6
- isoflavonoid biosynthesis I: 1, 10
- echinatin biosynthesis: 1, 10
- canavanine degradation: 1, 13
- ammonia oxidation III: 1, 0
- glutamate removal from folates: 1, 2
- alkane oxidation: 1, 4
- bacteriochlorophyll c biosynthesis: 1, 2
- bacteriochlorophyll d biosynthesis: 1, 2
- bacteriochlorophyll e biosynthesis: 1, 2
- phosphatidylcholine resynthesis via glycerophosphocholine: 1, 6
- diacylglycerol biosynthesis (PUFA enrichment in oilseed): 1, 6
- choline degradation IV: 1, 0
- glycine betaine biosynthesis III (plants): 1, 0
- L-asparagine degradation II: 1, 6
- volatile benzenoid biosynthesis I (ester formation): 1, 4
- volatile esters biosynthesis (during fruit ripening): 1, 4
- salicortin biosynthesis: 1, 4
- benzoate biosynthesis I (CoA-dependent, beta-oxidative): 1, 4
- sterculate biosynthesis: 1, 6
- L-histidine degradation V: 1, 2
- pinobanksin biosynthesis: 1, 10
- glycogen biosynthesis II (from UDP-D-Glucose): 1, 2
- phytol salvage pathway: 1, 4
- L-ascorbate biosynthesis II (L-gulose pathway): 1, 4
- GDP-L-galactose biosynthesis: 1, 4
- VTC2 cycle: 1, 4
- extended VTC2 cycle: 1, 4
- leucodelphinidin biosynthesis: 1, 4
- acyl-[acyl-carrier protein] thioesterase pathway: 1, 2
- oleate biosynthesis I (plants): 1, 2
- long-chain fatty acid activation: 1, 22
- alkane biosynthesis II: 1, 22
- lactucaxanthin biosynthesis: 1, 2
- cardiolipin and phosphatidylethanolamine biosynthesis (Xanthomonas): 1, 2
- N-hydroxy-L-pipecolate biosynthesis: 1, 0
- L-lysine degradation VIII: 1, 0
- L-lysine degradation VI: 1, 0
- L-lysine degradation IX: 1, 0
- L-lysine degradation IV: 1, 3
- L-lysine degradation X: 1, 3
- L-lysine degradation III: 1, 3
- L-lysine degradation I: 1, 3
- galactosylcyclitol biosynthesis: 1, 3
- bis(tungstenpterin) cofactor biosynthesis: 1, 8
- molybdenum cofactor sulfulylation (eukaryotes): 1, 2
- sapienate biosynthesis: 1, 2
- petroselinate biosynthesis: 1, 2
- betaxanthin biosynthesis (via dopaxanthin): 1, 0
- L-tryptophan degradation I (via anthranilate): 1, 2
- diethylphosphate degradation: 1, 8
- D-xylose degradation II: 1, 2
- 4-nitrotoluene degradation II: 1, 2
- alliin metabolism: 1, 0
- propanethial S-oxide biosynthesis: 1, 0
- (Z)-phenylmethanethial S-oxide biosynthesis: 1, 0
- methiin metabolism: 1, 0
- ethiin metabolism: 1, 0
- isopropylamine degradation: 1, 4
- PWY-8120: 1, 1
- peptidoglycan biosynthesis IV (Enterococcus faecium): 1, 4
- peptidoglycan biosynthesis II (staphylococci): 1, 4
- itaconate degradation: 1, 4
- 3,5-dimethoxytoluene biosynthesis: 1, 4
- phenazine-1-carboxylate biosynthesis: 1, 2
- all-trans-decaprenyl diphosphate biosynthesis: 1, 2
- menaquinol-7 biosynthesis: 1, 1
- demethylmenaquinol-9 biosynthesis: 1, 1
- demethylmenaquinol-6 biosynthesis I: 1, 1
- menaquinol-10 biosynthesis: 1, 1
- menaquinol-11 biosynthesis: 1, 1
- menaquinol-12 biosynthesis: 1, 1
- menaquinol-13 biosynthesis: 1, 1
- dibenzothiophene desulfurization: 1, 2
- mycobacterial sulfolipid biosynthesis: 1, 2
- stearate biosynthesis III (fungi): 1, 2
- sporopollenin precursors biosynthesis: 1, 2
- linoleate biosynthesis I (plants): 1, 2
- dimorphecolate biosynthesis: 1, 2
- glycine betaine biosynthesis IV (from glycine): 1, 1
- glycine betaine biosynthesis V (from glycine): 1, 1
- arsenate detoxification III: 1, 3
- arsenic detoxification (plants): 1, 3
- cardenolide glucosides biosynthesis: 1, 2
- 3,5-dichlorocatechol degradation: 1, 5
- 3-chlorocatechol degradation I (ortho): 1, 5
- 4,5-dichlorocatechol degradation: 1, 5
- 3,4,6-trichlorocatechol degradation: 1, 5
- queuosine biosynthesis: 1, 4
- queuosine biosynthesis III (queuosine salvage): 1, 4
- polymyxin resistance: 1, 2
- (5Z)-dodecenoate biosynthesis II: 1, 6
- DIBOA-glucoside biosynthesis: 1, 6
- taurine degradation IV: 1, 2
- detoxification of reactive carbonyls in chloroplasts: 1, 11
- methylglyoxal degradation III: 1, 11
- candicidin biosynthesis: 1, 18
- cyanuric acid degradation I: 1, 0
- cyanuric acid degradation II: 1, 0
- peptidoglycan recycling II: 1, 2
- glycerol-3-phosphate to cytochrome bo oxidase electron transfer: 1, 6
- NADH to cytochrome bo oxidase electron transfer II: 1, 37
- nitrate reduction VIIIb (dissimilatory): 1, 37
- NADH to cytochrome bd oxidase electron transfer II: 1, 37
- cis-zeatin biosynthesis: 1, 2
- methylphosphonate degradation I: 1, 2
- proline to cytochrome bo oxidase electron transfer: 1, 2
- guaiacol biosynthesis: 1, 4
- actinorhodin biosynthesis: 1, 34
- lutein biosynthesis: 1, 2
- okenone biosynthesis: 1, 2
- chlorobactene biosynthesis: 1, 2
- chlorophyll a biosynthesis III: 1, 2
- succinate to plastoquinol oxidase: 1, 10
- betaxanthin biosynthesis (via dopamine): 1, 2
- L-dopa degradation II (bacterial): 1, 2
- hypotaurine degradation: 1, 16
- sterol biosynthesis (methylotrophs): 1, 3
- fatty acid alpha-oxidation II: 1, 4
- aspirin triggered resolvin E biosynthesis: 1, 4
- L-phenylalanine degradation I (aerobic): 1, 4
- L-tyrosine biosynthesis IV: 1, 4
- nicotine degradation IV: 1, 2
- aromatic biogenic amine degradation (bacteria): 1, 6
- indole-3-acetate biosynthesis III (bacteria): 1, 7
- indole-3-acetate biosynthesis IV (bacteria): 1, 7
- S-adenosyl-L-methionine biosynthesis: 1, 4
- salicylate degradation I: 1, 12
- spermidine biosynthesis III: 1, 10
- sedoheptulose bisphosphate bypass: 1, 22
- D-cycloserine biosynthesis: 1, 6
- N-3-oxalyl-L-2,3-diaminopropanoate biosynthesis: 1, 6
- siroheme biosynthesis: 1, 6
- superpathway of polyamine biosynthesis II: 1, 5
- indolmycin biosynthesis: 1, 0
- succinate to cytochrome bd oxidase electron transfer: 1, 10
- succinate to cytochrome bo oxidase electron transfer: 1, 10
- 4-aminobutanoate degradation IV: 1, 2
- N-methylpyrrolidone degradation: 1, 2
- nicotine degradation II (pyrrolidine pathway): 1, 3
- sulfite oxidation IV: 1, 4
- thiamine diphosphate biosynthesis III (Staphylococcus): 1, 8
- thiamine diphosphate biosynthesis IV (eukaryotes): 1, 8
- thiamine salvage III: 1, 8
- thiamine triphosphate metabolism: 1, 2
- thiamine salvage II: 1, 2
- acyl-CoA hydrolysis: 1, 8
- thioredoxin pathway: 1, 33
- thiosulfate disproportionation IV (rhodanese): 1, 8
- L-threonine degradation V: 1, 11
- L-threonine degradation IV: 1, 4
- glycine biosynthesis IV: 1, 4
- aminopropanol phosphate biosynthesis II: 1, 0
- hexaprenyl diphosphate biosynthesis: 1, 4
- oleandomycin activation/inactivation: 1, 2
- trehalose biosynthesis III: 1, 10
- superpathway of hyoscyamine (atropine) and scopolamine biosynthesis: 1, 6
- tropane alkaloids biosynthesis: 1, 6
- calystegine biosynthesis: 1, 4
- L-tryptophan degradation XIII (Stickland reaction): 1, 12
- L-tryptophan degradation VIII (to tryptophol): 1, 12
- L-tryptophan degradation IV (via indole-3-lactate): 1, 12
- indole-3-acetate biosynthesis VI (bacteria): 1, 12
- rosmarinic acid biosynthesis II: 1, 2
- L-tyrosine degradation V (Stickland reaction): 1, 20
- atromentin biosynthesis: 1, 20
- 4-hydroxyphenylpyruvate biosynthesis: 1, 20
- 4-hydroxybenzoate biosynthesis I (eukaryotes): 1, 20
- L-tyrosine degradation II: 1, 20
- L-tyrosine degradation IV (to 4-methylphenol): 1, 20
- Amaryllidacea alkaloids biosynthesis: 1, 2
- methanofuran biosynthesis: 1, 2
- octopamine biosynthesis: 1, 2
- UDP-beta-L-arabinose biosynthesis I (from UDP-alpha-D-xylose): 1, 2
- UDP-beta-L-rhamnose biosynthesis: 1, 4
- L-ascorbate biosynthesis V (euglena, D-galacturonate pathway): 1, 8
- UDP-alpha-D-galacturonate biosynthesis I (from UDP-D-glucuronate): 1, 8
- UDP-alpha-D-xylose biosynthesis: 1, 6
- mycolyl-arabinogalactan-peptidoglycan complex biosynthesis: 1, 6
- UDP-alpha-D-galactose biosynthesis: 1, 6
- superpathway of UDP-glucose-derived O-antigen building blocks biosynthesis: 1, 6
- colanic acid building blocks biosynthesis: 1, 6
- UDP-N-acetylmuramoyl-pentapeptide biosynthesis I (meso-diaminopimelate containing): 1, 4
- UDP-N-acetylmuramoyl-pentapeptide biosynthesis III (meso-diaminopimelate containing): 1, 4
- UDP-N-acetylmuramoyl-pentapeptide biosynthesis II (lysine-containing): 1, 4
- teichuronic acid biosynthesis (B. subtilis 168): 1, 2
- UDP-alpha-D-glucuronate biosynthesis (from UDP-glucose): 1, 2
- pyrimidine nucleobases salvage I: 1, 8
- urea degradation II: 1, 2
- D-arabitol degradation: 1, 3